aerobic respiration III (alternative oxidase pathway)

Organism: Oryza glaberrima
Source: OglaberrimaCyc enzyme list, placed on PMN pathways by enzyme name (computationally predicted pathway/genome database)

Reactions in order:
1. 5 H+ [in] + NADH [in] + a ubiquinone <=> 4 H+ [out] + NAD+ [in] + a ubiquinol (EC 7.1.1.2; NADH-DEHYDROG-A-RXN; location: inner membrane (sensu Gram-negative Bacteria))
   enzyme: NADH:ubiquinone oxidoreductase (H+-transporting), encoded by ORGLA06G0290900, ORGLA06G0271500, ORGLA06G0271600, ORGLA06G0271700, ORGLA06G0259200, ORGLA06G0259300, ORGLA06G0259400, ORGLA06G0261800, ORGLA06G0262300, ORGLA06G0268200, ORGLA06G0270800, ORGLA06G0270900, ORGLA06G0271200, ORGLA02G0356200, ORGLA03G0394100, ORGLA03G0394200, ORGLA03G0394300, ORGLA03G0394600, ORGLA03G0395500, ORGLA03G0398100, ORGLA03G0398200, ORGLA12G0034000, ORGLA12G0040100, ORGLA11G0131300, ORGLA10G0146900, ORGLA10G0149700, ORGLA03G0328600, ORGLA09G0163600, ORGLA10G0002100, ORGLA09G0112600, ORGLA09G0118800, ORGLA03G0276500, ORGLA03G0272600, ORGLA09G0023800, ORGLA08G0173700, ORGLA03G0201000, ORGLA08G0187200, ORGLA08G0189400, ORGLA08G0136600, ORGLA07G0184800, ORGLA07G0186400, ORGLA07G0188200, ORGLA03G0065000, ORGLA07G0155700, ORGLA07G0094600, ORGLA07G0094700, ORGLA07G0094800, ORGLA03G0021600, ORGLA02G0325100, ORGLA06G0249900, ORGLA06G0250000, ORGLA06G0250100, ORGLA06G0241900, ORGLA06G0242000, ORGLA06G0206600, ORGLA02G0165000, ORGLA02G0128900, ORGLA06G0113700, ORGLA06G0113800, ORGLA01G0380500, ORGLA01G0380700, ORGLA05G0194100, ORGLA05G0179000, ORGLA01G0239400, ORGLA01G0244700, ORGLA12G0189500, ORGLA11G0192900, ORGLA11G0193000, ORGLA11G0195500, ORGLA11G0196600, ORGLA11G0196900, ORGLA11G0197000, ORGLA11G0197100, ORGLA10G0154800, ORGLA10G0154900, ORGLA10G0158400, ORGLA10G0159500, ORGLA10G0159800, ORGLA10G0159900, ORGLA10G0160000, ORGLA08G0202800, ORGLA08G0204800, ORGLA08G0204900, ORGLA08G0207100, ORGLA08G0208100, ORGLA08G0208400, ORGLA08G0208500, ORGLA08G0208600
   enzyme: NADH:ubiquinone oxidoreductase, encoded by ORGLA11G0034700, ORGLA08G0020200, ORGLA07G0152800, ORGLA06G0208500, ORGLA06G0068400, ORGLA01G0298900, ORGLA05G0102100
2. 2 ubiquinol + dioxygen [in] => 2 ubiquinone + 2 H2O [in] (EC 1.10.3.11; RXN-6883)
   enzyme: ubiquinol:oxygen oxidoreductase, encoded by ORGLA04G0252500, ORGLA04G0206000, ORGLA04G0206100, ORGLA02G0249500
3. a ubiquinone + succinate [in] => a ubiquinol + fumarate [in] (EC 1.3.5.1; SUCCINATE-DEHYDROGENASE-UBIQUINONE-RXN; location: inner membrane (sensu Gram-negative Bacteria))
   enzyme: succinate:quinone oxidoreductase, encoded by ORGLA07G0020100

Genes (64): ORGLA06G0290900, ndhG, ndhI, ndhA, ORGLA06G0259200, ORGLA06G0259400, ORGLA06G0261800, ndhB, ndhC, ndhK, ndhD, ORGLA02G0356200, ORGLA03G0395500, ORGLA12G0034000, ORGLA12G0040100, ORGLA11G0131300, ORGLA11G0034700, ORGLA10G0146900, ORGLA10G0149700, ORGLA03G0328600, ORGLA09G0163600, ORGLA10G0002100, ORGLA09G0112600, ORGLA09G0118800, ORGLA03G0276500, ORGLA03G0272600, ORGLA09G0023800, ORGLA08G0173700, ORGLA03G0201000, ORGLA08G0187200, ORGLA08G0189400, ORGLA08G0136600, ORGLA08G0020200, ORGLA07G0184800, ORGLA07G0186400, ORGLA07G0188200, ORGLA03G0065000, ORGLA07G0152800, ORGLA07G0155700, ORGLA07G0094700, ORGLA03G0021600, ORGLA02G0325100, ORGLA06G0250100, ORGLA06G0208500, ORGLA02G0165000, ORGLA02G0128900, ORGLA06G0068400, ORGLA01G0380500, ORGLA01G0380700, ORGLA01G0298900, ORGLA05G0194100, ORGLA05G0179000, ORGLA01G0239400, ORGLA01G0244700, ORGLA12G0189500, ORGLA05G0102100, ORGLA11G0197100, ORGLA08G0202800, ORGLA08G0208600, ORGLA04G0252500, ORGLA04G0206000, ORGLA04G0206100, ORGLA02G0249500, ORGLA07G0020100

Identifier: PWY-4302
Synonyms: aerobic respiration -- electron donor III; alternative oxidase pathway
Pathway class: Aerobic Respiration; Electron Transfer Chains
Evidence in the reference record: computational

Summary (from the reference record of this pathway):
The alternative terminal oxidase pathway is found in the mitochondrial respiratory chain of plants (also known as the electron transport chain, or ETC), as well as some fungi and protists [PMID 9349280, 9426242, 12228600, 10981696, 11405094], but is absent from animal mitochondria. Unlike the cytochrome respiratory pathway (see aerobic respiration I (cytochrome c)), the alternative pathway is not coupled to synthesis of ATP and is not inhibited by cyanide. It is however inhibited by substituted hydroxamic acids such as salicylhydroxamic acid (SHAM) and n-propyl-gallate. Alternative oxidase (AOX) activity was first described as oxygen consumption in the presence of cyanide from the study of lily pollen and was later found in high levels in the thermogenic inflorescences of the unusual group of plants belonging to the family Araceae. In this family AOX allows rapid, uncoupled respiration, leading to a characteristic heating of the inflorescence. This process, also known as thermogenesis, uses the heat produced during flowering to volatize a compound that attracts pollinating insects. In other, more typical plant species, AOX activity has been proposed to be involved in response to oxidative stress. There, AOX would be used to minimize the formation of reactive oxygen species by preventing the overreduction of the ETC. The pathway has drawn special interest as a target for anti-parasite therapeutics since it was shown to play a key role in the respiration of the trypanosome, better known as the causative agent of African sleeping sickness [PMID 7581322]. The alternative pathway branches from the cytochrome pathway in the inner mitochondrial membrane at the ubiquinone pool and passes electrons to a single terminal oxidase, the alternative oxidase. This protein reduces molecular oxygen to water in a single four-electron transfer step. The electron transport through the alternative oxidase from ubiquinone to water does not contribute to the transmembrane potential and wastes two of the three coupling sites that are part of the cytochrome pathway. Some energy production is nevertheless achieved through the phosphorylating potential of NADH dehydrogenase (complex I) [PMID 15012279]. Note: The existence of this pathway in poplar has been computationally predicted. A preliminary review by a curator, based on various criteria, indicates that the pathway might be relevant in poplar. Nevertheless, the existence of this pathway in poplar has not been experimentally verified. For more information on the pathway please refer to the corresponding PlantCyc pathway linked to this page.
